Amino acid metabolism > amino acid racemization
Prasinoderma coloniale, MapMan bin assignment (PLAZA 5.0)

Identifier: 4.3
Parent bin: Amino acid metabolism
Child terms with annotated genes: Amino acid metabolism > amino acid racemization > PLP-independent amino acid racemase (2)

Amino acid metabolism > amino acid racemization > PLP-independent amino acid racemase (2):
PRCOL_00002842, PRCOL_00002913
